Organism: Bos taurus

Ligands in cell-cell communication lists:
GCG (Pro-glucagon): listed by ConnectomeDB2025; inferred from the human pair; PMID 11116211, 15528268, 7937318, 8404634

Receptor: GLP1R